Pathway: Starch and sucrose metabolism - Thalassococcus sp. S3
KEGG pathway thaa00500
Organism: Thalassococcus sp. S3 (Prokaryotes > Bacteria > Alphaproteobacteria > Thalassococcus)
Projected from a reference pathway through KEGG orthologs, so not all of it need apply to this organism.
Class: Metabolism > Carbohydrate metabolism

## Reactions
- D-Glucose 1-phosphate => UDP-glucose. UTP + D-Glucose 1-phosphate <=> Diphosphate + UDP-glucose (R00289, EC 2.7.7.9). Catalysed by UTP--glucose-1-phosphate uridylyltransferase: galU (CFI11_23135).
- D-Glucose 1-phosphate <=> D-Glucose 6-phosphate (R08639, EC 5.4.2.2). Catalysed by phosphomannomutase / phosphoglucomutase: CFI11_07000.
- D-Glucose 1-phosphate => CDP-glucose. CTP + D-Glucose 1-phosphate <=> Diphosphate + CDP-glucose (R00956, EC 2.7.7.33). Catalysed by glucose-1-phosphate cytidylyltransferase: rfbF (CFI11_01060).
- D-Glucose => D-Glucose 6-phosphate. ATP + D-Glucose <=> ADP + D-Glucose 6-phosphate (R00299, EC 2.7.1.2). Catalysed by glucokinase: CFI11_01270.
- D-Glucose 6-phosphate <=> D-Fructose 6-phosphate (R00771, EC 5.3.1.9). Catalysed by glucose-6-phosphate isomerase: CFI11_11200.
- D-Fructose => D-Fructose 6-phosphate. ATP + D-Fructose <=> ADP + D-Fructose 6-phosphate (R00760, EC 2.7.1.4). Catalysed by fructokinase: CFI11_14980.
- Sucrose <=> D-Fructose + D-Glucose 1-phosphate. Sucrose + Orthophosphate <=> D-Fructose + D-Glucose 1-phosphate (R00803, EC 2.4.1.7). Catalysed by sucrose phosphorylase: CFI11_05075.
